Organism: Priestia aryabhattai K13, genome GCF_002688605.1 (Bacilli); 10 of 16 orthologous groups of one pathway present.

- RpoA, DNA-directed RNA polymerase, alpha subunit/40 kD subunit (COG0202): CR091_RS00810 (WP_013054952.1, 314 aa)
- RpoB, DNA-directed RNA polymerase, beta subunit/140 kD subunit (COG0085): CR091_RS00635 (WP_099330567.1, 1187 aa)
- RpoC, DNA-directed RNA polymerase, beta' subunit/160 kD subunit (COG0086): CR091_RS00640 (WP_013081369.1, 1197 aa)
- RpoD, DNA-directed RNA polymerase, sigma subunit (sigma70/sigma32) (COG0568): CR091_RS22190 (WP_013059219.1, 377 aa)
- RpoE, DNA-directed RNA polymerase specialized sigma subunit, sigma24 family (COG1595): CR091_RS00590 (WP_028412660.1, 216 aa), CR091_RS00960 (WP_013054969.1, 187 aa), CR091_RS09690 (WP_028413629.1, 188 aa), CR091_RS10465 (WP_013056868.1, 164 aa), CR091_RS11270 (WP_028413409.1, 159 aa), CR091_RS12290 (WP_099331034.1, 79 aa), CR091_RS14445 (WP_033579389.1, 176 aa), CR091_RS14620 (WP_099000299.1, 178 aa), CR091_RS17030 (WP_099331189.1, 177 aa), CR091_RS17575 (WP_099331209.1, 170 aa), CR091_RS18590 (WP_028414942.1, 221 aa), CR091_RS18625 (WP_049165990.1, 216 aa), CR091_RS18965 (WP_047749995.1, 166 aa), CR091_RS26705 (WP_099331485.1, 170 aa)
- RpoE, DNA-directed RNA polymerase, delta subunit (COG3343): CR091_RS25410 (WP_033580392.1, 178 aa)
- RpoEps, DNA-dependent RNA polymerase auxiliary subunit epsilon (COG5503): CR091_RS06650 (WP_013056049.1, 69 aa)
- RpoN, DNA-directed RNA polymerase specialized sigma subunit, sigma54 homolog (COG1508): CR091_RS04615 (WP_028412164.1, 444 aa), CR091_RS24785 (WP_028412050.1, 436 aa)
- RpoZ, DNA-directed RNA polymerase, subunit K/omega (COG1758): CR091_RS20715 (WP_013058926.1, 73 aa)
- FliA, DNA-directed RNA polymerase specialized sigma subunit (COG1191): CR091_RS01175 (WP_028411878.1, 264 aa), CR091_RS04995 (WP_014461318.1, 203 aa), CR091_RS05745 (WP_099330719.1, 163 aa), CR091_RS06090 (WP_099330746.1, 236 aa), CR091_RS20330 (WP_025750299.1, 253 aa)
Not found in this genome: RpoF (COG1460), RPB5 (COG2012), RPB7 (COG1095), RPB9 (COG1594), RPB11 (COG1761), RPC10 (COG1996)

Pathway or system: RNA polymerase.
